Fatty acid biosynthesis in Spheniscus mendiculus

Class: Lipid metabolism. Proteins placed by automatic annotation (unreviewed entries).

Member: 3-hydroxyacyl-[acyl-carrier-protein] dehydratase (EC 4.2.1.59); 3-oxoacyl-[acyl-carrier-protein] reductase (EC 1.1.1.100); beta-ketoacyl-[acyl-carrier-protein] synthase I (EC 2.3.1.41); [acyl-carrier-protein] S-malonyltransferase (EC 2.3.1.39); enoyl-[acyl-carrier-protein] reductase (NADPH, Re-specific) (EC 1.3.1.39); enoyl-[acyl-carrier-protein] reductase (EC 1.3.1.104); oleoyl-[acyl-carrier-protein] hydrolase (EC 3.1.2.14); [acyl-carrier-protein] S-acetyltransferase (EC 2.3.1.38). Genes: FASN (FQV24_0004918, A0A8J4MMS4)
  a (3R)-hydroxyacyl-[ACP] = a (2E)-enoyl-[ACP] + H2O [RHEA:13097]
  (3R)-hydroxydecanoyl-[ACP] = (2E)-decenoyl-[ACP] + H2O [RHEA:41860]
  a (3R)-hydroxyacyl-[ACP] + NADP(+) = a 3-oxoacyl-[ACP] + NADPH + H(+) [RHEA:17397]
  a fatty acyl-[ACP] + malonyl-[ACP] + H(+) = a 3-oxoacyl-[ACP] + holo-[ACP] + CO2 [RHEA:22836]
  holo-[ACP] + malonyl-CoA = malonyl-[ACP] + CoA [RHEA:41792]
  dodecanoyl-[ACP] + malonyl-[ACP] + H(+) = 3-oxotetradecanoyl-[ACP] + holo-[ACP] + CO2 [RHEA:41884]
  octanoyl-[ACP] + malonyl-[ACP] + H(+) = 3-oxodecanoyl-[ACP] + holo-[ACP] + CO2 [RHEA:41852]
  decanoyl-[ACP] + malonyl-[ACP] + H(+) = 3-oxododecanoyl-[ACP] + holo-[ACP] + CO2 [RHEA:41868]
  hexanoyl-[ACP] + malonyl-[ACP] + H(+) = 3-oxooctanoyl-[ACP] + holo-[ACP] + CO2 [RHEA:41836]
  tetradecanoyl-[ACP] + malonyl-[ACP] + H(+) = 3-oxohexadecanoyl-[ACP] + holo-[ACP] + CO2 [RHEA:41900]
  butanoyl-[ACP] + malonyl-[ACP] + H(+) = 3-oxohexanoyl-[ACP] + holo-[ACP] + CO2 [RHEA:41820]
  a 2,3-saturated acyl-[ACP] + NADP(+) = a (2E)-enoyl-[ACP] + NADPH + H(+) [RHEA:22564]
  (3R)-hydroxyhexadecanoyl-[ACP] = (2E)-hexadecenoyl-[ACP] + H2O [RHEA:41908]
  (3R)-hydroxyoctanoyl-[ACP] = (2E)-octenoyl-[ACP] + H2O [RHEA:41844]
  (3R)-hydroxydodecanoyl-[ACP] = (2E)-dodecenoyl-[ACP] + H2O [RHEA:41876]
  3-oxohexadecanoyl-[ACP] + NADPH + H(+) = (3R)-hydroxyhexadecanoyl-[ACP] + NADP(+) [RHEA:41904]
  (2E)-butenoyl-[ACP] + NADPH + H(+) = butanoyl-[ACP] + NADP(+) [RHEA:41812]
  3-oxohexanoyl-[ACP] + NADPH + H(+) = (3R)-hydroxyhexanoyl-[ACP] + NADP(+) [RHEA:41824]
  hexadecanoyl-[ACP] + malonyl-[ACP] + H(+) = 3-oxooctadecanoyl-[ACP] + holo-[ACP] + CO2 [RHEA:41916]
  (3R)-hydroxybutanoyl-[ACP] = (2E)-butenoyl-[ACP] + H2O [RHEA:41808]
  3-oxobutanoyl-[ACP] + NADPH + H(+) = (3R)-hydroxybutanoyl-[ACP] + NADP(+) [RHEA:41804]
  (3R)-hydroxytetradecanoyl-[ACP] = (2E)-tetradecenoyl-[ACP] + H2O [RHEA:41892]
  3-oxooctanoyl-[ACP] + NADPH + H(+) = (3R)-hydroxyoctanoyl-[ACP] + NADP(+) [RHEA:41840]
  (3R)-hydroxyhexanoyl-[ACP] = (2E)-hexenoyl-[ACP] + H2O [RHEA:41828]
  3-oxodecanoyl-[ACP] + NADPH + H(+) = (3R)-hydroxydecanoyl-[ACP] + NADP(+) [RHEA:41856]
  (2E)-octadecenoyl-[ACP] + NADPH + H(+) = octadecanoyl-[ACP] + NADP(+) [RHEA:41928]
  (2E)-decenoyl-[ACP] + NADPH + H(+) = decanoyl-[ACP] + NADP(+) [RHEA:41864]
  (2E)-dodecenoyl-[ACP] + NADPH + H(+) = dodecanoyl-[ACP] + NADP(+) [RHEA:41880]
  (2E)-tetradecenoyl-[ACP] + NADPH + H(+) = tetradecanoyl-[ACP] + NADP(+) [RHEA:41896]
  acetyl-[ACP] + malonyl-[ACP] + H(+) = 3-oxobutanoyl-[ACP] + holo-[ACP] + CO2 [RHEA:41800]
  3-oxotetradecanoyl-[ACP] + NADPH + H(+) = (3R)-hydroxytetradecanoyl-[ACP] + NADP(+) [RHEA:41888]
  (2E)-octenoyl-[ACP] + NADPH + H(+) = octanoyl-[ACP] + NADP(+) [RHEA:41848]
  (3R)-hydroxyoctadecanoyl-[ACP] = (2E)-octadecenoyl-[ACP] + H2O [RHEA:41924]
  tetradecanoyl-[ACP] + H2O = tetradecanoate + holo-[ACP] + H(+) [RHEA:30123]
  (2E)-hexenoyl-[ACP] + NADPH + H(+) = hexanoyl-[ACP] + NADP(+) [RHEA:41832]
  (2E)-hexadecenoyl-[ACP] + NADPH + H(+) = hexadecanoyl-[ACP] + NADP(+) [RHEA:41912]
  holo-[ACP] + acetyl-CoA = acetyl-[ACP] + CoA [RHEA:41788]
  hexadecanoyl-[ACP] + H2O = hexadecanoate + holo-[ACP] + H(+) [RHEA:41932]
  3-oxooctadecanoyl-[ACP] + NADPH + H(+) = (3R)-hydroxyoctadecanoyl-[ACP] + NADP(+) [RHEA:41920]
  3-oxododecanoyl-[ACP] + NADPH + H(+) = (3R)-hydroxydodecanoyl-[ACP] + NADP(+) [RHEA:41872]
Member: [acyl-carrier-protein] S-malonyltransferase (EC 2.3.1.39). Genes: Mcat (FQV24_0015476, A0A8J4ID33), FQV24_0003524 (A0A8J4IJX2)
  holo-[ACP] + malonyl-CoA = malonyl-[ACP] + CoA [RHEA:41792]
Member: very-long-chain (3R)-3-hydroxyacyl-CoA dehydratase (EC 4.2.1.134). Genes: HACD3 (FQV24_0006976, A0A8J4I373), HACD1 (FQV24_0013202, A0A8J4IIH4), HACD4 (FQV24_0000734, A0A8J4ITT8), HACD2 (FQV24_0003802, A0A8J4MNY9)
  a very-long-chain (3R)-3-hydroxyacyl-CoA = a very-long-chain (2E)-enoyl-CoA + H2O [RHEA:45812]
  (3R)-hydroxyhexadecanoyl-CoA = (2E)-hexadecenoyl-CoA + H2O [RHEA:39159]
